A KEGG organism pathway
Organism: Sulfuracidifex metallicus (Prokaryotes > Archaea > Thermoproteota > Sulfuracidifex)
Derived from the reference map by orthology, which does not show that the pathway is active here.

[Reactions]
* Phenylpyruvate <=> L-Phenylalanine. L-Phenylalanine + 2-Oxoglutarate <=> Phenylpyruvate + L-Glutamate (R00694, EC 2.6.1.1, 2.6.1.9). Catalysed by aspartate aminotransferase: RQ359_000802; histidinol-phosphate aminotransferase: RQ359_000265, hisC (RQ359_000598).

Name of this pathway: Phenylalanine metabolism - Sulfuracidifex metallicus
KEGG pathway smet00360
Class: Metabolism > Amino acid metabolism
